Organism: Saliniradius amylolyticus HMF8227, genome GCF_003143555.1 (Gammaproteobacteria); 11 of 12 orthologous groups of one pathway present.

- MetL1, Aspartate kinase (COG0527; EC 2.7.2.4): HMF8227_RS12105 (WP_109340422.1, 819 aa), HMF8227_RS13180 (WP_109340621.1, 448 aa)
- Asd, Aspartate-semialdehyde dehydrogenase (COG0136; EC 1.2.1.11): HMF8227_RS09730 (WP_109340001.1, 338 aa)
- DapA, 4-hydroxy-tetrahydrodipicolinate synthase (COG0329; EC 4.3.3.7): HMF8227_RS06955 (WP_109339485.1, 292 aa)
- DapB, 4-hydroxy-tetrahydrodipicolinate reductase (COG0289; EC 1.17.1.8): HMF8227_RS08985 (WP_109339868.1, 266 aa)
- DapD, Tetrahydrodipicolinate N-succinyltransferase (COG2171; EC 2.3.1.117): HMF8227_RS10735 (WP_109340171.1, 274 aa)
- AbgB, N-acetyldiaminopimelate deacetylase (COG1473; EC 3.5.1.47): HMF8227_RS01060 (WP_109338415.1, 429 aa)
- DapF, Diaminopimelate epimerase (COG0253; EC 5.1.1.7): HMF8227_RS14520 (WP_109340873.1, 276 aa)
- LysA, Diaminopimelate decarboxylase (COG0019; EC 4.1.1.20): HMF8227_RS13155 (WP_109340616.1, 378 aa), HMF8227_RS14525 (WP_109340874.1, 417 aa)
- ARO8, 2-aminoadipate aminotransferase (COG1167; EC 2.6.1.39): HMF8227_RS01085 (WP_109338420.1, 598 aa)
- LysX, LysW-2-aminoadipate ligase (COG0189; EC 6.3.2.43): HMF8227_RS00670 (WP_109338342.1, 302 aa), HMF8227_RS10345 (WP_109340103.1, 484 aa), HMF8227_RS12005 (WP_109340403.1, 317 aa)
- Saccharopine reductase, EC 1.5.1.10 (COG1748): HMF8227_RS13150 (WP_109340615.1, 400 aa)
Not found in this genome: Lys2b (COG3320)

Pathway or system: Lysine biosynthesis.
